One subsystem of EMBL GEMs Xanthomonas fragariae, a genome-scale metabolic model of Xanthomonas fragariae: 6 reactions and 4 genes.
The model file names no subsystems; reactions are grouped by the subsystem or pathway that their identifiers have in BiGG, VMH, KEGG or MetaCyc, so a group may be only a fragment of its pathway.

reaction | equation | compartment | EC | gene rule | PMID
Nicotinate-mononucleotide adenylyltransferase | ATP + Deamino-NAD+ + L-Glutamine + H2O => AMP + L-Glutamate + H+ + NAD+ + Diphosphate | cytosol | 6.3.5.1 | PD885_RS15895 [WP_002812249_1] | -
Nicotinate D-ribonucleotide synthase (ATP) | ATP + Nicotinate D-ribonucleoside => ADP + H+ + Nicotinate D-ribonucleotide | cytosol | 2.7.1.173 | PD885_RS08870 [WP_002804461_1] or sucC [WP_002812255_1] | -
Nicotinamide ribonucleotide phosphohydrolase | H2O + NMN => Phosphate + N Ribosylnicotinamide C11H15N2O5 | cytosol | 3.1.3.5 | PD885_RS08870 [WP_002804461_1] or sucC [WP_002812255_1] | -
Purine nucleoside phosphorylase | Phosphate + N Ribosylnicotinamide C11H15N2O5 <=> H+ + Nicotinamide + Alpha-D-Ribose 1-phosphate | cytosol | 2.4.2.1 | - | -
NMN synthetase | H+ + Nicotinamide + 5-Phospho-alpha-D-ribose 1-diphosphate => NMN + Diphosphate | cytosol | 2.4.2.12 | WP_002804746.1 | -
Nucleotide phosphatase | H+ + Nicotinate + Alpha-D-Ribose 1-phosphate => Phosphate + Nicotinate D-ribonucleoside | cytosol | 2.4.2.1 | - | -

Genes: PD885_RS15895, PD885_RS08870, sucC, WP_002804746.1

Subsystem: NAD Metabolism